Pyridoxamine anabolism

Organism: Brassica napus
Source: Plant Reactome R-BNA-1119303

Inferred computationally, by protein orthology, from the curated rice pathway; names of forms and residue numbers follow that pathway's proteins.

Parent pathway: Cofactor biosyntheses

Steps:

Reaction 1: Pyridoxal kinase
Reaction: ATP + PXL -> ADP + PXLP
Location: cytosol
Enzyme or catalyst: Homologues of pyridoxal kinase (LOC_OS12G40830.1), pyridoxal kinase activity (EC 2.7.1.35)
Where:
  PXL = pyridoxal
  PXLP = pyridoxal 5'-phosphate(2-)
  Homologues of pyridoxal kinase (LOC_OS12G40830.1) = any of LOC106441228, LOC106445882

Genes (2): LOC106441228, LOC106445882